Organism: Sus scrofa

Ligands in cell-cell communication lists:
ANGPTL2: listed by ConnectomeDB2025; inferred from the human pair; PMID 33747748
LGALS3: listed by ConnectomeDB2025; inferred from the human pair; PMID 28364041
[this receptor]: listed by ConnectomeDB2025; inferred from the human pair; PMID 17982057
NTN1 (Netrin-1): listed by ConnectomeDB2025; inferred from the human pair; PMID 25656845
S100A8: listed by ConnectomeDB2025; inferred from the human pair; PMID 27151304
S100A9: listed by ConnectomeDB2025; inferred from the human pair; PMID 27151304
WNT5A: listed by ConnectomeDB2025; inferred from the human pair; PMID 24335906

Receptor: MCAM